Organism: Chryseobacterium nematophagum. Proteins placed by automatic annotation (unreviewed entries).

Sub-pathway: CO(2) and NH(3) from urea (urease route)
Step 1 of 1: urease (EC 3.5.1.5). Genes: ureC (D1632_08035, A0A3M7L9V5), ureB (D1632_08030, A0A3M7LC52), ureA (D1632_08025, A0A3M7TG25)
  urea + 2 H2O + H(+) = hydrogencarbonate + 2 NH4(+) [RHEA:20557]

Pathway: urea degradation (nitrogen metabolism) in Chryseobacterium nematophagum.
